Phenylalanine metabolism in unclassified Prevotella (metagenomic species pangenome msp_1174)
Subsystem of Gut microbiome atlas model msp_1174, a genome-scale metabolic model of unclassified Prevotella (metagenomic species pangenome msp_1174). It holds 4 reactions.
The model file names no subsystems; reactions are grouped by the subsystem or pathway that their identifiers have in BiGG, VMH, KEGG or MetaCyc, so a group may be only a fragment of its pathway.

1. L-Phenylalanine:2-oxoglutarate aminotransferase (rxn00493), EC 2.6.1.1, 2.6.1.1, 2.6.1.9, 2.6.1.5, 2.6.1.57, 2.6.1.58, 2.6.1.9
   2-Oxoglutarate + L-Phenylalanine <-> L-Glutamate + Phenylpyruvate  (cytosol)

2. Succinyl-CoA:acetyl-CoA C-acyltransferase (rxn00598), EC 2.3.1.16, 2.3.1.174
   CoA + 3-Oxoadipyl-CoA -> Acetyl-CoA + Succinyl-CoA  (cytosol)

3. S-Adenosyl-L-methionine:caffeoyl-CoA 3-O-methyltransferase (rxn01426), EC 2.1.1.104
   S-Adenosyl-L-methionine + Caffeoyl-CoA -> S-Adenosyl-homocysteine + H+ + Feruloyl-CoA  (cytosol)

4. (S)-3-hydroxyacyl-CoA:NAD+ oxidoreductase (rxn04750), EC 1.1.1.35
   NADH + H+ + 3-Oxoadipyl-CoA -> NAD + (3S)-3-Hydroxyadipyl-CoA  (cytosol)